A KEGG organism pathway
Organism: Bilophila wadsworthia (Prokaryotes > Bacteria > Thermodesulfobacteriota > Bilophila)
The steps and any description are KEGG's general ones. This genome's genes are matched to them by orthology.
Only part of this genome's gene assignments is listed here.

[Reactions]
  2-Oxobutanoate <=> (S)-2-Aminobutanoate. (S)-2-Aminobutanoate + 2-Oxoglutarate <=> 2-Oxobutanoate + L-Glutamate (R10991, EC 2.6.1.42). Catalysed by branched-chain amino acid aminotransferase: WCP94_001281, WCP94_001807.
  3-Phosphonooxypyruvate <=> 3-Phospho-D-glycerate. 3-Phospho-D-glycerate + NAD+ <=> 3-Phosphonooxypyruvate + NADH + H+ (R01513, EC 1.1.1.95). Catalysed by D-3-phosphoglycerate dehydrogenase / 2-oxoglutarate reductase: WCP94_002862.
  (2R)-3-Sulfolactate <=> 3-Sulfopyruvate. (2R)-3-Sulfolactate + NADP+ <=> 3-Sulfopyruvate + NADPH + H+ (R07137, EC 1.1.1.338). Catalysed by (2R)-3-sulfolactate dehydrogenase (NADP+): WCP94_000768.

Name of this pathway: Cysteine and methionine metabolism - Bilophila wadsworthia
KEGG pathway bws00270
Class: Metabolism > Amino acid metabolism
